S-adenosyl-L-methionine biosynthesis in Pygoscelis adeliae

Class: Amino-acid biosynthesis. Proteins placed by automatic annotation (unreviewed entries).

Sub-pathway: S-adenosyl-L-methionine from L-methionine
Step 1 of 1: methionine adenosyltransferase (EC 2.5.1.6). Genes: AS28_06544 (A0A093P9X0)
  L-methionine + ATP + H2O = S-adenosyl-L-methionine + phosphate + diphosphate [RHEA:21080]

Not placed at a step:
Other members. Genes: AS28_10300 (A0A093NEK8)
